Organism: Neptunomonas concharum. Proteins placed by automatic annotation (unreviewed entries).

Sub-pathway: protein N(6)-(lipoyl)lysine from octanoyl-[acyl-carrier-protein]
Step 1 of 2: lipoyl(octanoyl) transferase (EC 2.3.1.181). Genes: lipB (F0U83_02540, A0A5P1R7Q9)
  octanoyl-[ACP] + L-lysyl-[protein] = N(6)-octanoyl-L-lysyl-[protein] + holo-[ACP] + H(+) [RHEA:17665]
Step 2 of 2: lipoyl synthase (EC 2.8.1.8). Genes: lipA (F0U83_02545, A0A5P1R8L3)
  [[Fe-S] cluster scaffold protein carrying a second [4Fe-4S](2+) cluster] + N(6)-octanoyl-L-lysyl-[protein] + 2 oxidized [2Fe-2S]-[ferredoxin] + 2 S-adenosyl-L-methionine + 4 H(+) = [[Fe-S] cluster scaffold protein] + N(6)-[(R)-dihydrolipoyl]-L-lysyl-[protein] + 4 Fe(3+) + 2 hydrogen sulfide + 2 5'-deoxyadenosine + 2 L-methionine + 2 reduced [2Fe-2S]-[ferredoxin] [RHEA:16585]

Pathway: protein lipoylation via endogenous pathway (protein modification) in Neptunomonas concharum.
